# Pentose phosphate pathway - Pedobacter roseus
KEGG pathway proe00030
Organism: Pedobacter roseus (Prokaryotes > Bacteria > Bacteroidota > Pedobacter)
Projected from a reference pathway through KEGG orthologs, so not all of it need apply to this organism.
Class: Metabolism > Carbohydrate metabolism

The pentose phosphate pathway is a process of glucose turnover that produces NADPH as reducing equivalents and pentoses as essential parts of nucleotides. There are two different phases in the pathway. One is irreversible oxidative phase in which glucose-6P is converted to ribulose-5P by oxidative decarboxylation, and NADPH is generated. The other is reversible non-oxidative phase in which phosphorylated sugars are interconverted to generate xylulose-5P, ribulose-5P, and ribose-5P. Phosphoribosyl pyrophosphate (PRPP) formed from ribose-5P is an activated compound used in the biosynthesis of histidine and purine/pyrimidine nucleotides. This pathway map also shows the Entner-Doudoroff pathway where 6-P-gluconate is dehydrated and then cleaved into pyruvate and glyceraldehyde-3P.

Pentose phosphate pathway (Pentose phosphate cycle) (module M00004, complete in this genome):
Step 1: beta-D-Glucose 6-phosphate => D-Glucono-1,5-lactone 6-phosphate. beta-D-Glucose 6-phosphate + NADP+ <=> D-Glucono-1,5-lactone 6-phosphate + NADPH + H+ (R02736, EC 1.1.1.363, 1.1.1.49). Catalysed by glucose-6-phosphate 1-dehydrogenase: zwf (H9L23_08650). Alternatively: beta-D-Glucose 6-phosphate + NAD+ <=> D-Glucono-1,5-lactone 6-phosphate + NADH + H+ (R10907, EC 1.1.1.363). Catalysed by glucose-6-phosphate 1-dehydrogenase: zwf.
Step 2: D-Glucono-1,5-lactone 6-phosphate => 6-Phospho-D-gluconate. D-Glucono-1,5-lactone 6-phosphate + H2O <=> 6-Phospho-D-gluconate (R02035, EC 3.1.1.31). Catalysed by 6-phosphogluconolactonase: pgl (H9L23_08645); 6-phosphogluconolactonase: H9L23_25990.
Step 3: 6-Phospho-D-gluconate => D-Ribulose 5-phosphate. 6-Phospho-D-gluconate + NADP+ <=> D-Ribulose 5-phosphate + CO2 + NADPH + H+ (R01528, EC 1.1.1.44). Catalysed by 6-phosphogluconate dehydrogenase: gndA (H9L23_08655). Alternatively: 6-Phospho-D-gluconate + NAD+ <=> D-Ribulose 5-phosphate + CO2 + NADH + H+ (R10221, EC 1.1.1.343). Catalysed by 6-phosphogluconate dehydrogenase: gndA.
Step 4: D-Ribulose 5-phosphate <=> D-Xylulose 5-phosphate (R01529, EC 5.1.3.1). Catalysed by ribulose-phosphate 3-epimerase: H9L23_11060.
Step 5: From the product of step 3: D-Ribulose 5-phosphate <=> D-Ribose 5-phosphate. D-Ribose 5-phosphate <=> D-Ribulose 5-phosphate (R01056, EC 5.3.1.6). Catalysed by ribose 5-phosphate isomerase A: rpiA (H9L23_17525); ribose 5-phosphate isomerase B: rpiB (H9L23_19625).
Step 6: D-Ribose 5-phosphate + D-Xylulose 5-phosphate <=> Sedoheptulose 7-phosphate + D-Glyceraldehyde 3-phosphate. Sedoheptulose 7-phosphate + D-Glyceraldehyde 3-phosphate <=> D-Ribose 5-phosphate + D-Xylulose 5-phosphate (R01641, EC 2.2.1.1). Catalysed by transketolase: H9L23_16380, H9L23_16385.
Step 7: Sedoheptulose 7-phosphate + D-Glyceraldehyde 3-phosphate <=> D-Erythrose 4-phosphate + D-Fructose 6-phosphate (R08575, EC 2.2.1.2). Catalysed by transaldolase: fsa (H9L23_10505).
Step 8: D-Erythrose 4-phosphate + D-Xylulose 5-phosphate <=> D-Fructose 6-phosphate + D-Glyceraldehyde 3-phosphate. D-Fructose 6-phosphate + D-Glyceraldehyde 3-phosphate <=> D-Erythrose 4-phosphate + D-Xylulose 5-phosphate (R01067, EC 2.2.1.1). Catalysed by transketolase: H9L23_16380, H9L23_16385.
Step 9: D-Fructose 6-phosphate <=> alpha-D-Glucose 6-phosphate. alpha-D-Glucose 6-phosphate <=> D-Fructose 6-phosphate (R13199, EC 5.3.1.9). Catalysed by glucose-6-phosphate isomerase: pgi (H9L23_19235).
Step 10: alpha-D-Glucose 6-phosphate <=> beta-D-Glucose 6-phosphate (R02739, EC 5.3.1.9). Catalysed by glucose-6-phosphate isomerase: pgi.

Formaldehyde assimilation, ribulose monophosphate pathway (module M00345, complete in this genome):
Step 1: D-Ribulose 5-phosphate + Formaldehyde <=> D-arabino-Hex-3-ulose 6-phosphate (R05338, EC 4.1.2.43). Catalysed by 3-hexulose-6-phosphate synthase: H9L23_01690.
Step 2: D-arabino-Hex-3-ulose 6-phosphate <=> D-Fructose 6-phosphate (R05339, EC 5.3.1.27). Catalysed by 6-phospho-3-hexuloisomerase: hxlB (H9L23_01685).
Step 3: D-Fructose 6-phosphate => D-Fructose 1,6-bisphosphate. ATP + D-Fructose 6-phosphate <=> ADP + D-Fructose 1,6-bisphosphate (R00756, EC 2.7.1.11). Catalysed by 6-phosphofructokinase 1: pfkA (H9L23_22005), pfkA (H9L23_03115).
Step 4: D-Fructose 1,6-bisphosphate <=> D-Glyceraldehyde 3-phosphate. D-Fructose 1,6-bisphosphate <=> Glycerone phosphate + D-Glyceraldehyde 3-phosphate (R01068, EC 4.1.2.13). Catalysed by fructose-bisphosphate aldolase, class II: fbaA (H9L23_14335).

Further reactions:
  2-Dehydro-3-deoxy-6-phospho-D-gluconate <=> D-Glyceraldehyde 3-phosphate + Pyruvate (R05605, EC 4.1.2.14). Catalysed by 2-dehydro-3-deoxyphosphogluconate aldolase / (4S)-4-hydroxy-2-oxoglutarate aldolase: H9L23_21215.
  D-Ribose 5-phosphate <=> 5-Phospho-alpha-D-ribose 1-diphosphate. ATP + D-Ribose 5-phosphate <=> AMP + 5-Phospho-alpha-D-ribose 1-diphosphate (R01049, EC 2.7.6.1). Catalysed by ribose-phosphate pyrophosphokinase: H9L23_25720, H9L23_04620.
  2-Dehydro-3-deoxy-D-gluconate => 2-Dehydro-3-deoxy-6-phospho-D-gluconate. ATP + 2-Dehydro-3-deoxy-D-gluconate <=> ADP + 2-Dehydro-3-deoxy-6-phospho-D-gluconate (R01541, EC 2.7.1.45). Catalysed by 2-dehydro-3-deoxygluconokinase: H9L23_21220.
  D-Xylulose 5-phosphate => D-Glyceraldehyde 3-phosphate. D-Xylulose 5-phosphate + Orthophosphate <=> Acetyl phosphate + D-Glyceraldehyde 3-phosphate + H2O (R01621, EC 4.1.2.9). Catalysed by xylulose-5-phosphate/fructose-6-phosphate phosphoketolase: H9L23_07910.
  D-Glyceraldehyde 3-phosphate => 3-Phospho-D-glycerate. D-Glyceraldehyde 3-phosphate + NADP+ + H2O <=> 3-Phospho-D-glycerate + NADPH + H+ (R01058, EC 1.2.1.9). Catalysed by glyceraldehyde-3-phosphate dehydrogenase (NADP+): H9L23_21205.
  D-Fructose 1,6-bisphosphate => D-Fructose 6-phosphate. D-Fructose 1,6-bisphosphate + H2O <=> D-Fructose 6-phosphate + Orthophosphate (R00762, EC 3.1.3.11). Catalysed by fructose-1,6-bisphosphatase I: fbp (H9L23_06195).
  alpha-D-Glucose 6-phosphate <=> beta-D-Fructose 6-phosphate (R02740, EC 5.3.1.9). Catalysed by glucose-6-phosphate isomerase: pgi.
  D-Gluconic acid => 6-Phospho-D-gluconate. ATP + D-Gluconic acid <=> ADP + 6-Phospho-D-gluconate (R01737, EC 2.7.1.12). Catalysed by gluconokinase: H9L23_26355.
  D-Glucono-1,5-lactone => D-Gluconic acid. D-Glucono-1,5-lactone + H2O <=> D-Gluconic acid (R01519, EC 3.1.1.17). Catalysed by gluconolactonase: H9L23_13865.
  alpha-D-Ribose 1-phosphate <=> D-Ribose 5-phosphate (R01057, EC 5.4.2.2). Catalysed by phosphoglucomutase: H9L23_09025.
  beta-D-Glucose <=> D-Glucono-1,5-lactone. beta-D-Glucose + NAD+ <=> D-Glucono-1,5-lactone + NADH + H+ (R01520, EC 1.1.1.47). Catalysed by glucose 1-dehydrogenase: H9L23_07135.
  beta-D-Glucose <=> D-Glucono-1,5-lactone. beta-D-Glucose + NADP+ <=> D-Glucono-1,5-lactone + NADPH + H+ (R01521, EC 1.1.1.47). Catalysed by glucose 1-dehydrogenase: H9L23_07135.

Modules complete in this genome:
  Formaldehyde assimilation, ribulose monophosphate pathway (M00345)
  Pentose phosphate pathway (Pentose phosphate cycle) (M00004)
  PRPP biosynthesis, ribose-5P => PRPP (M00005)
  Pentose phosphate pathway, oxidative phase, glucose-6P => ribulose-5P (M00006)
  Pentose phosphate pathway, non-oxidative phase, fructose-6P => ribose-5P (M00007)
  Galacturonate degradation, bacteria, galacturonate => pyruvate + glyceraldehyde-3P (M00631)
  Pentose phosphate pathway, archaea, fructose-6P => ribose-5P (M00580)
